# Mettl24
Organism: Rattus norvegicus (translated from human by orthology)
Evidence: text mining, prediction, high-throughput screens or automatic expansion of pathway diagrams; not curated as such by hand
Identifier: Q5BK01
Protein name: Probable methyltransferase-like protein 24

Text-mined or predicted regulation:
1. Transcription factors without a cited paper, each regulates transcription of Mettl24: A0A8I5ZMQ8, Foxa1, Foxp1, Hnf4a [PAZAR, DoRothEA confidence D]